A KEGG organism pathway
Organism: Nitrosopumilus ureiphilus (Prokaryotes > Archaea > Nitrososphaerota > Nitrosopumilus)
Projected from a reference pathway through KEGG orthologs, so not all of it need apply to this organism.

Reaction sequence 1 (genes listed for only part of it)
1. 3-Methyl-2-oxobutanoic acid => 2-Dehydropantoate. 5,10-Methylenetetrahydrofolate + 3-Methyl-2-oxobutanoic acid + H2O <=> Tetrahydrofolate + 2-Dehydropantoate (R01226, EC 2.1.2.11). Catalysed by 3-methyl-2-oxobutanoate hydroxymethyltransferase: panB (C5F50_12215).
2. 2-Dehydropantoate <=> (R)-Pantoate. Reaction R02472. No gene is listed for this step.
3. (R)-Pantoate => (R)-4-Phosphopantoate. ATP + (R)-Pantoate <=> ADP + (R)-4-Phosphopantoate (R09378, EC 2.7.1.169). Catalysed by pantoate kinase: C5F50_12205.
4. (R)-4-Phosphopantoate => D-4'-Phosphopantothenate. ATP + (R)-4-Phosphopantoate + beta-Alanine <=> AMP + Diphosphate + D-4'-Phosphopantothenate (R09379, EC 6.3.2.36). Catalysed by 4-phosphopantoate---beta-alanine ligase: C5F50_12210.
5. D-4'-Phosphopantothenate => (R)-4'-Phosphopantothenoyl-L-cysteine. CTP + D-4'-Phosphopantothenate + L-Cysteine <=> CMP + Diphosphate + (R)-4'-Phosphopantothenoyl-L-cysteine (R04231, EC 6.3.2.5). Catalysed by phosphopantothenoylcysteine decarboxylase / phosphopantothenate---cysteine ligase: coaBC (C5F50_12220).
6. (R)-4'-Phosphopantothenoyl-L-cysteine => Pantetheine 4'-phosphate. (R)-4'-Phosphopantothenoyl-L-cysteine <=> Pantetheine 4'-phosphate + CO2 (R03269, EC 4.1.1.36). Catalysed by phosphopantothenoylcysteine decarboxylase / phosphopantothenate---cysteine ligase: coaBC.
7. Pantetheine 4'-phosphate <=> Dephospho-CoA. ATP + Pantetheine 4'-phosphate <=> Diphosphate + Dephospho-CoA (R03035, EC 2.7.7.3). Catalysed by pantetheine-phosphate adenylyltransferase: C5F50_11035.
8. Dephospho-CoA => CoA. GTP + Dephospho-CoA <=> GDP + CoA (R12608, EC 2.7.1.237). Catalysed by GTP-dependent dephospho-CoA kinase: C5F50_09325.

Further reactions
* L-Valine <=> 3-Methyl-2-oxobutanoic acid. L-Valine + 2-Oxoglutarate <=> 3-Methyl-2-oxobutanoic acid + L-Glutamate (R01214, EC 2.6.1.42). Catalysed by branched-chain amino acid aminotransferase: C5F50_01225, C5F50_01605.
* CoA + Apo-[acyl-carrier protein] => Acyl-carrier protein + Adenosine 3',5'-bisphosphate. CoA + Apo-[acyl-carrier protein] <=> Adenosine 3',5'-bisphosphate + Acyl-carrier protein (R01625, EC 2.7.8.7). Catalysed by holo-[acyl-carrier protein] synthase: C5F50_00800.
* Pyruvate => (S)-2-Acetolactate. (S)-2-Acetolactate + CO2 <=> 2 Pyruvate (R00226, EC 2.2.1.6). Catalysed by acetolactate synthase I/II/III large subunit: C5F50_02755, ilvB (C5F50_08110); acetolactate synthase I/III small subunit: C5F50_08105.
* (S)-2-Acetolactate => (R)-2,3-Dihydroxy-3-methylbutanoate. (R)-2,3-Dihydroxy-3-methylbutanoate + NADP+ <=> (S)-2-Acetolactate + NADPH + H+ (R04439, EC 1.1.1.86). Catalysed by ketol-acid reductoisomerase: C5F50_07605.
* (R)-2,3-Dihydroxy-3-methylbutanoate => 3-Methyl-2-oxobutanoic acid. (R)-2,3-Dihydroxy-3-methylbutanoate <=> 3-Methyl-2-oxobutanoic acid + H2O (R04441, EC 4.2.1.9). Catalysed by dihydroxy-acid dehydratase: ilvD (C5F50_06550).
* 5,6-Dihydrouracil => 3-Ureidopropionate. 5,6-Dihydrouracil + H2O <=> 3-Ureidopropionate (R02269, EC 3.5.2.2). Catalysed by dihydropyrimidinase: C5F50_01370.

The pathway described above: Pantothenate and CoA biosynthesis - Nitrosopumilus ureiphilus
KEGG pathway nue00770
Class: Metabolism > Metabolism of cofactors and vitamins

Modules complete in this genome
* Valine/isoleucine biosynthesis, pyruvate => valine / 2-oxobutanoate => isoleucine (M00019)
